One subsystem of AGORA2 Leptotrichia goodfellowii F0264, a genome-scale metabolic model of Leptotrichia goodfellowii F0264, version 2.01: 3 reactions and 3 genes.
Reactions are grouped by the subsystem they have in other AGORA2 strains.

- N(2)-acetyl-L-ornithine + H2O <-> Acetate + Ornithine in the cytoplasm. Acetylornithine deacetylase, reversible (EC 3.5.1.14, 3.5.1.16), encoded by HMPREF0554_RS02425. MetaNetX MNXR30607.
- Carbamoyl phosphate + Ornithine <-> L-citrulline + H+ + phosphate in the cytoplasm. ornithine carbamoyltransferase (EC 2.1.3.3), encoded by HMPREF0554_RS02415 or HMPREF0554_RS01750. MetaNetX MNXR51003.
- L-Glutamate 5-semialdehyde -> 1-Pyrroline-5-carboxylate + H2O + H+ in the cytoplasm. L-Glutamate 5-Semialdehyde Dehydratase (Spontaneous), no gene assigned. Rhea 28237; KEGG R03314; MetaNetX MNXR99897.

Subsystem: Urea cycle